# C5-Branched dibasic acid metabolism - Yarrowia lipolytica
KEGG pathway yli00660
Organism: Yarrowia lipolytica (Eukaryotes > Fungi > Ascomycetes > Dipodascomycetes)
Derived from the reference map by orthology, which does not show that the pathway is active here.
Class: Metabolism > Carbohydrate metabolism

Reactions:
D-erythro-3-Methylmalate <=> 2-Oxobutanoate. 2-Oxobutanoate + CO2 + NADH + H+ <=> D-erythro-3-Methylmalate + NAD+ (R00994, EC 1.1.1.85). Catalysed by 3-isopropylmalate dehydrogenase: YALI0C00407g.
Pyruvate => (S)-2-Acetolactate. (S)-2-Acetolactate + CO2 <=> 2 Pyruvate (R00226, EC 2.2.1.6). Catalysed by acetolactate synthase I/II/III large subunit: YALI0C00253g; acetolactate synthase I/III small subunit: YALI0C09636g.
